Butanoate metabolism - Ephemeroptericola cinctiostellae
KEGG pathway hyf00650
Organism: Ephemeroptericola cinctiostellae (Prokaryotes > Bacteria > Betaproteobacteria > Ephemeroptericola)
Projected from a reference pathway through KEGG orthologs, so not all of it need apply to this organism.
Class: Metabolism > Carbohydrate metabolism

## GABA (gamma-Aminobutyrate) shunt (module M00027, partly present)
1. L-Glutamate => 4-Aminobutanoate. Reaction R00261. No gene is listed for this step.
2. 4-Aminobutanoate <=> Succinate semialdehyde. 4-Aminobutanoate + 2-Oxoglutarate <=> Succinate semialdehyde + L-Glutamate (R01648, EC 2.6.1.19). Catalysed by 4-aminobutyrate aminotransferase: puuE (DTO96_101392).
3. Succinate semialdehyde => Succinate. Succinate semialdehyde + NAD+ + H2O <=> Succinate + NADH + H+ (R00713, EC 1.2.1.16). Catalysed by succinate-semialdehyde dehydrogenase / glutarate-semialdehyde dehydrogenase: davD (DTO96_101391), araE (DTO96_101740). Alternatively: Succinate semialdehyde + NADP+ + H2O <=> Succinate + NADPH + H+ (R00714, EC 1.2.1.16, 1.2.1.79). Catalysed by succinate-semialdehyde dehydrogenase / glutarate-semialdehyde dehydrogenase: davD, araE.

## Ketone body biosynthesis, acetyl-CoA => acetoacetate/3-hydroxybutyrate/acetone (module M00088, partly present)
1. Acetyl-CoA <=> Acetoacetyl-CoA. 2 Acetyl-CoA <=> CoA + Acetoacetyl-CoA (R00238, EC 2.3.1.9). Catalysed by acetyl-CoA C-acetyltransferase: bktB (DTO96_101550), phaA (DTO96_102204).
2. Acetoacetyl-CoA + Acetyl-CoA => (S)-3-Hydroxy-3-methylglutaryl-CoA. Reaction R01978. No gene is listed for this step.
3. (S)-3-Hydroxy-3-methylglutaryl-CoA => Acetoacetate + Acetyl-CoA. Reaction R01360. No gene is listed for this step.
4. Acetoacetate <=> (R)-3-Hydroxybutanoate. (R)-3-Hydroxybutanoate + NAD+ <=> Acetoacetate + NADH + H+ (R01361, EC 1.1.1.30). Catalysed by 3-hydroxybutyrate dehydrogenase: bdhA (DTO96_102459).
5. From the product of step 3: Acetoacetate => Acetone. Acetoacetate <=> Acetone + CO2 (R01366, EC 4.1.1.4). Catalysed by acetoacetate decarboxylase: adc (DTO96_102460).

## Further reactions
  Acetoacetate <=> Acetoacetyl-CoA. Succinyl-CoA + Acetoacetate <=> Succinate + Acetoacetyl-CoA (R00410, EC 2.8.3.5). Catalysed by 3-oxoacid CoA-transferase subunit A: scoA (DTO96_102194); 3-oxoacid CoA-transferase subunit B: scoB (DTO96_102195).
  Succinate <=> Fumarate. Quinone + Succinate <=> Hydroquinone + Fumarate (R02164, EC 1.3.5.1). Catalysed by succinate dehydrogenase flavoprotein subunit: sdhA (DTO96_101181); succinate dehydrogenase iron-sulfur subunit: sdhB (DTO96_101182); succinate dehydrogenase cytochrome b subunit: sdhC (DTO96_101179); succinate dehydrogenase membrane anchor subunit: sdhD (DTO96_101180).
  Pyruvate => (S)-2-Acetolactate. (S)-2-Acetolactate + CO2 <=> 2 Pyruvate (R00226, EC 2.2.1.6). Catalysed by acetolactate synthase I/II/III large subunit: aruI (DTO96_100430), ilvI (DTO96_102272); acetolactate synthase I/III small subunit: ilvH (DTO96_102271).
  (S)-3-Hydroxybutanoyl-CoA <=> Acetoacetyl-CoA. (S)-3-Hydroxybutanoyl-CoA + NAD+ <=> Acetoacetyl-CoA + NADH + H+ (R01975, EC 1.1.1.35). Catalysed by 3-hydroxyacyl-CoA dehydrogenase: fadN (DTO96_100367).
  (R)-3-Hydroxybutanoyl-CoA <=> Acetoacetyl-CoA. (R)-3-Hydroxybutanoyl-CoA + NADP+ <=> Acetoacetyl-CoA + NADPH + H+ (R01977, EC 1.1.1.36). Catalysed by acetoacetyl-CoA reductase: phaB (DTO96_102202).
  (R)-3-Hydroxybutanoyl-CoA <=> Poly-beta-hydroxybutyrate. n (R)-3-Hydroxybutanoyl-CoA <=> Poly-beta-hydroxybutyrate + n CoA (R04254, EC 2.3.1.304). Catalysed by poly[(R)-3-hydroxyalkanoate] polymerase subunit PhaC: phaC (DTO96_102206).
  Poly-beta-hydroxybutyrate <=> (R)-3-((R)-3-Hydroxybutanoyloxy)butanoate. Poly-beta-hydroxybutyrate + H2O <=> Poly[(R)-3-hydroxybutanoate]x + (R)-3-((R)-3-Hydroxybutanoyloxy)butanoate (R05118, EC 3.1.1.75). Catalysed by poly(3-hydroxybutyrate) depolymerase: DTO96_102228.
  Succinyl-CoA <=> Succinate. Succinyl-CoA + Acetate <=> Acetyl-CoA + Succinate (R10343, EC 2.8.3.18). Catalysed by succinyl-CoA:acetate CoA-transferase: cat1 (DTO96_100904).
